Organism: Phyllostachys edulis
Source: MapMan bin assignment (PLAZA 5.0)

Genes assigned to this bin (3):
- PH02Gene02653
- PH02Gene09578
- PH02Gene40693

MapMan bin: Lipid metabolism > fatty acid biosynthesis > plastidial fatty acid synthase (ptFAS) system > ketoacyl-ACP synthase (ptKAS) activities > ketoacyl-ACP synthase I
Identifier: 5.1.4.2.1
Parent bin: Lipid metabolism > fatty acid biosynthesis > plastidial fatty acid synthase (ptFAS) system > ketoacyl-ACP synthase (ptKAS) activities
